A KEGG organism pathway
Organism: Castellaniella defragrans (Prokaryotes > Bacteria > Betaproteobacteria > Castellaniella)
Genes are placed on KEGG's reference pathway by orthology. The organism may not use every step.

[Reactions]
- dTDP-glucose => dTDP-4-oxo-6-deoxy-D-glucose. dTDP-glucose <=> dTDP-4-oxo-6-deoxy-D-glucose + H2O (R06513, EC 4.2.1.46). Catalysed by dTDP-glucose 4,6-dehydratase: BN940_00141.
- (S)-4-Hydroxymandelate => 4-Hydroxyphenylglyoxylate. (S)-4-Hydroxymandelate + Oxygen <=> 4-Hydroxyphenylglyoxylate + Hydrogen peroxide (R06633, EC 1.1.3.46). Catalysed by 4-hydroxymandelate oxidase: BN940_05041.

The pathway described above: Biosynthesis of vancomycin group antibiotics - Castellaniella defragrans
KEGG pathway cdn01055
Class: Metabolism > Metabolism of terpenoids and polyketides
